# Escherichia coli ECCRA-119

Carbohydrate-active enzymes of this genome, by CAZy family (locus or protein name [GenBank protein]).
Taxonomy ID: 562
Lineage: cellular organisms; Bacteria; Pseudomonadati; Pseudomonadota; Gammaproteobacteria; Enterobacterales; Enterobacteriaceae; Escherichia
Glycoside Hydrolases (GH) in 48 proteins; GlycosylTransferases (GT) in 45 proteins; Carbohydrate Esterases (CE) in 5 proteins; Carbohydrate-Binding Modules (CBM) in 8 proteins

GH1
  C7235_05130 [AWJ98103.1]
  C7235_25185 [AWK01671.1]
  C7235_06105 [AWK01741.1]
  C7235_12460 [AWJ99413.1]
GH2
  C7235_19120 (LacZ) [AWK00607.1]
  C7235_11830 [AWJ99301.1]
GH3
  C7235_14905 [AWJ99842.1]
  C7235_08885 [AWJ98783.1]
GH4
  C7235_22940 [AWK01277.1]
  C7235_11190 [AWJ99184.1]
GH8
  C7235_01470 [AWJ97437.1]
GH13
  C7235_01220 [AWJ97392.1]
  C7235_22270 (TreC) [AWK01154.1]
  C7235_13530 [AWJ99602.1]
  C7235_10090 [AWJ98988.1]
GH23
  C7235_06770 [AWJ98392.1]
  C7235_04760 [AWJ98035.1]
  C7235_14530 [AWJ99778.1]
  C7235_21165 [AWK00972.1]
GH23+CBM50+CBM50
  C7235_20005 [AWK00762.1]
GH24
  C7235_16390 [AWK01839.1]
  C7235_26555 [AWK02176.1]
  C7235_14050 [AWK01813.1]
  C7235_12220 [AWJ99369.1]
GH25
  C7235_09040 [AWJ98813.1]
GH31
  C7235_00745 [AWJ97304.1]
  C7235_24325 [AWK01524.1]
GH32
  C7235_07765 [AWJ98572.1]
GH37
  C7235_01540 (TreF) [AWJ97450.1]
  C7235_14510 (TreA) [AWJ99774.1]
GH38
  C7235_17180 [AWK00252.1]
GH63
  C7235_03830 [AWJ97868.1]
GH65
  C7235_13495 [AWJ99595.1]
GH73
  C7235_15035 (FlgJ) [AWJ99868.1]
GH77
  C7235_02100 [AWJ97556.1]
GH102
  C7235_05580 [AWJ98179.1]
GH103
  C7235_06180 [AWJ98294.1]
GH186
  C7235_15200 (MdoG) [AWK01827.1]
  C7235_13110 (MdoD) [AWJ99524.1]
GHnc
  C7235_01225 [AWJ97393.1]
  C7235_05360 [AWJ98143.1]
  C7235_25650 [AWK02048.1]
  C7235_27330 [AWK02211.1]
  C7235_14955 [AWJ99852.1]
GT1
  C7235_26055 (IroB) [AWK02010.1]
GT2
  C7235_01460 (BcsA) [AWJ97435.1]
  C7235_00945 [AWJ97341.1]
  C7235_15335 (PgaC) [AWJ99921.1]
  C7235_19030 [AWK00591.1]
  C7235_15195 [AWJ99899.1]
  C7235_26305 [AWK02059.1]
  C7235_09400 [AWJ98882.1]
  C7235_08255 [AWJ98664.1]
  C7235_09395 [AWJ98881.1]
  C7235_09270 [AWJ98856.1]
  C7235_09405 [AWJ98883.1]
  C7235_09385 [AWJ98879.1]
  C7235_09250 [AWJ98852.1]
GT4
  C7235_00690 [AWJ97297.1]
  C7235_00905 [AWJ97333.1]
  C7235_00880 [AWJ97328.1]
  C7235_00710 [AWJ97301.1]
  C7235_09325 (WcaL) [AWJ98867.1]
  C7235_09295 (WcaI) [AWJ98861.1]
GT5
  C7235_02020 [AWJ97541.1]
GT8
  C7235_00900 [AWJ97332.1]
  C7235_00890 [AWJ97330.1]
GT9
  C7235_00920 [AWJ97336.1]
  C7235_00915 [AWJ97335.1]
  C7235_00875 [AWJ97327.1]
GT19
  C7235_20165 [AWK00786.1]
GT20
  C7235_10315 [AWJ99023.1]
GT26
  C7235_24785 [AWK01602.1]
GT28
  C7235_20650 (MurG) [AWK00878.1]
GT30
  C7235_00870 [AWJ97326.1]
GT35
  C7235_02095 [AWJ97555.1]
  C7235_02025 [AWJ97542.1]
GT51
  C7235_02230 [AWJ97579.1]
  C7235_03140 [AWJ97744.1]
  C7235_06970 [AWJ98431.1]
  C7235_20335 (MrcB) [AWK00818.1]
GT56
  C7235_24795 [AWK01604.1]
GT83
  C7235_08240 [AWJ98661.1]
GT119
  C7235_17675 [AWK00336.1]
  C7235_20655 [AWK00879.1]
GT120
  C7235_24790 [AWK01603.1]
GT121
  C7235_00910 [AWJ97334.1]
GT137
  C7235_00695 [AWJ97298.1]
GTnc
  C7235_09260 (WcaC) [AWJ98854.1]
CE4+GH153
  C7235_15330 [AWJ99920.1]
CE8
  C7235_16955 [AWK00217.1]
CE9
  C7235_03510 (NagA) [AWJ97813.1]
  C7235_17465 [AWK00304.1]
CE11
  C7235_20620 (LpxC) [AWK00872.1]
CBM34+GH13
  C7235_18820 [AWK00552.1]
CBM48+GH13
  C7235_02010 [AWJ97539.1]
  C7235_02005 [AWJ97538.1]
CBM50
  C7235_05320 [AWJ98140.1]
  C7235_06360 [AWJ98325.1]
  C7235_05950 [AWJ98251.1]
  C7235_10515 [AWJ99060.1]